Organism: Rattus norvegicus (translated from human by orthology)
Modification: phosphorylation
Evidence: text mining, prediction, high-throughput screens or automatic expansion of pathway diagrams; not curated as such by hand; the effect may be indirect

Proteins and sites reported downstream:
- Egfr: Tyr870 [REACH, Sparser; PMID 19254952]

Upstream protein: Ang2